A KEGG organism pathway
Organism: Macrococcus animalis (Prokaryotes > Bacteria > Bacilli > Macrococcus)
Projected from a reference pathway through KEGG orthologs, so not all of it need apply to this organism.

## Reaction sequence 1
Step 1: Chorismate <=> Isochorismate (R01717, EC 5.4.4.2). Catalysed by menaquinone-specific isochorismate synthase: ACMGE9_09650.
Step 2: Isochorismate => 2-Succinyl-5-enolpyruvyl-6-hydroxy-3-cyclohexene-1-carboxylate. Isochorismate + 2-Oxoglutarate <=> 2-Succinyl-5-enolpyruvyl-6-hydroxy-3-cyclohexene-1-carboxylate + CO2 (R08165, EC 2.2.1.9). Catalysed by 2-succinyl-5-enolpyruvyl-6-hydroxy-3-cyclohexene-1-carboxylate synthase: menD (ACMGE9_09655).
Step 3: 2-Succinyl-5-enolpyruvyl-6-hydroxy-3-cyclohexene-1-carboxylate => (1R,6R)-6-Hydroxy-2-succinylcyclohexa-2,4-diene-1-carboxylate. 2-Succinyl-5-enolpyruvyl-6-hydroxy-3-cyclohexene-1-carboxylate <=> (1R,6R)-6-Hydroxy-2-succinylcyclohexa-2,4-diene-1-carboxylate + Pyruvate (R08166, EC 4.2.99.20). Catalysed by 2-succinyl-6-hydroxy-2,4-cyclohexadiene-1-carboxylate synthase: menH (ACMGE9_09660).
Step 4: (1R,6R)-6-Hydroxy-2-succinylcyclohexa-2,4-diene-1-carboxylate => 2-Succinylbenzoate. 2-Succinylbenzoate + H2O <=> (1R,6R)-6-Hydroxy-2-succinylcyclohexa-2,4-diene-1-carboxylate (R04031, EC 4.2.1.113). Catalysed by o-succinylbenzoate synthase: ACMGE9_09680.
Step 5: 2-Succinylbenzoate => 2-Succinylbenzoyl-CoA. ATP + 2-Succinylbenzoate + CoA <=> AMP + Diphosphate + 2-Succinylbenzoyl-CoA (R04030, EC 6.2.1.26). Catalysed by o-succinylbenzoate---CoA ligase: menE (ACMGE9_09675).
Step 6: 2-Succinylbenzoyl-CoA <=> 1,4-Dihydroxy-2-naphthoyl-CoA. 2-Succinylbenzoyl-CoA <=> 1,4-Dihydroxy-2-naphthoyl-CoA + H2O (R07263, EC 4.1.3.36). Catalysed by naphthoate synthase: menB (ACMGE9_09665).
Step 7: 1,4-Dihydroxy-2-naphthoyl-CoA => 1,4-Dihydroxy-2-naphthoate. 1,4-Dihydroxy-2-naphthoyl-CoA + H2O <=> 1,4-Dihydroxy-2-naphthoate + CoA (R07262, EC 3.1.2.28). Catalysed by 1,4-dihydroxy-2-naphthoyl-CoA hydrolase: ACMGE9_02310.
Step 8: 1,4-Dihydroxy-2-naphthoate + all-trans-Polyprenyl diphosphate => Demethylmenaquinol. all-trans-Polyprenyl diphosphate + 1,4-Dihydroxy-2-naphthoate <=> Demethylmenaquinol + Diphosphate + CO2 (R10757, EC 2.5.1.74). Catalysed by 1,4-dihydroxy-2-naphthoate polyprenyltransferase: ACMGE9_09645.
Step 9: Demethylmenaquinol => Menaquinol. Demethylmenaquinol + S-Adenosyl-L-methionine <=> Menaquinol + S-Adenosyl-L-homocysteine (R09736, EC 2.1.1.163). Catalysed by demethylmenaquinone methyltransferase / 2-methoxy-6-polyprenyl-1,4-benzoquinol methylase: ACMGE9_12160.

## Further reactions
2-Methoxy-6-all-trans-polyprenyl-1,4-benzoquinol => 5-Methoxy-2-methyl-3-(all-trans-polyprenyl)benzene-1,4-diol. S-Adenosyl-L-methionine + 2-Methoxy-6-all-trans-polyprenyl-1,4-benzoquinol <=> S-Adenosyl-L-homocysteine + 5-Methoxy-2-methyl-3-(all-trans-polyprenyl)benzene-1,4-diol (R09737, EC 2.1.1.201). Catalysed by demethylmenaquinone methyltransferase / 2-methoxy-6-polyprenyl-1,4-benzoquinol methylase: ACMGE9_12160.
2-Polyprenyl-6-methoxy-1,4-benzoquinone + S-Adenosyl-L-methionine <=> 2-Polyprenyl-3-methyl-6-methoxy-1,4-benzoquinone + S-Adenosyl-L-homocysteine (R08774). Catalysed by demethylmenaquinone methyltransferase / 2-methoxy-6-polyprenyl-1,4-benzoquinol methylase: ACMGE9_12160.

## Compounds on the reference map, across all species
L-Tyrosine; 4-Hydroxybenzoate; p-Coumaroyl-CoA; Chorismate; Geranyl diphosphate; Geranylgeranyl diphosphate; Ubiquinol; Ubiquinone; trans-Cinnamate; Homogentisate; 4-Coumarate; Menaquinone; Isochorismate; 3-(4-Hydroxyphenyl)pyruvate; Phylloquinone; alpha-Tocopherol; gamma-Tocopherol; 2-Succinylbenzoate; 4-Hydroxybenzoyl-CoA; 2-Succinylbenzoyl-CoA; Phylloquinol; 1,4-Dihydroxy-2-naphthoate; (R)-3-(4-Hydroxyphenyl)lactate; 4-(beta-D-Glucosyloxy)benzoate; all-trans-Nonaprenyl diphosphate; Phytyl diphosphate; 2-Polyprenylphenol; (1R,6R)-6-Hydroxy-2-succinylcyclohexa-2,4-diene-1-carboxylate; Menaquinol; all-trans-Polyprenyl diphosphate; 4-Hydroxy-3-polyprenylbenzoate; Vitamin K1 epoxide; Spirodilactone; Geranylhydroquinone; 2-Phytyl-1,4-naphthoquinone; delta-Tocopherol; beta-Tocopherol; alpha-Tocotrienol; beta-Tocotrienol; gamma-Tocotrienol; delta-Tocotrienol; 1,4-Dihydroxy-2-naphthoyl-CoA; 2-Methyl-6-phytylquinol; 2,3-Dimethyl-5-phytylquinol; 2-Succinyl-5-enolpyruvyl-6-hydroxy-3-cyclohexene-1-carboxylate; Plastoquinol-9; Futalosine; Dehypoxanthine futalosine; Cyclic dehypoxanthine futalosine; 1,4-Dihydroxy-6-naphthoate; Shikonin; 2-Polyprenyl-6-hydroxyphenol; 2-Polyprenyl-6-methoxyphenol; 3,4-Dihydroxy-5-polyprenylbenzoate; 3-Methoxy-4-hydroxy-5-polyprenylbenzoate; 2-Polyprenyl-3-methyl-6-methoxy-1,4-benzoquinone; 2-Polyprenyl-3-methyl-5-hydroxy-6-methoxy-1,4-benzoquinone; 2-Methyl-6-solanyl-1,4-benzoquinol; Geranyl-hydroxybenzoate; 3''-Hydroxy-geranylhydroquinone; Deoxyshikonin; Dihydroechinofuran; Dihydroshikonofuran; Demethylmenaquinol; 2-Methoxy-6-all-trans-polyprenyl-1,4-benzoquinol; 5-Methoxy-2-methyl-3-(all-trans-polyprenyl)benzene-1,4-diol; 2,3-Epoxymenaquinone; 6-Geranylgeranyl-2-methylbenzene-1,4-diol; 6-Geranylgeranyl-2,3-dimethylbenzene-1,4-diol; 3-[(1-Carboxyvinyl)oxy]benzoate; 6-Amino-6-deoxyfutalosine; Demethylphylloquinol; 3-Demethylubiquinol; 2-Carboxy-1,4-naphthoquinone

Name of this pathway: Ubiquinone and other terpenoid-quinone biosynthesis - Macrococcus animalis
KEGG pathway manm00130
Class: Metabolism > Metabolism of cofactors and vitamins

Ubiquinone (UQ), also called coenzyme Q, and plastoquinone (PQ) are electron carriers in oxidative phosphorylation and photosynthesis, respectively. The quinoid nucleus of ubiquinone is derived from the shikimate pathway; 4-hydroxybenzoate is directly formed from chorismate in bacteria, while it can be formed from either chorismate or tyrosine in yeast. The following biosynthesis of terpenoid moiety involves reactions of prenylation, decarboxylation, and three hydroxylations alternating with three methylations. The order of these reactions are somewhat different between bacteria and yeast. Phylloquinone (vitamin K1), menaquinone (vitamin K2), and tocopherol (vitamin E) are fat-soluble vitamins. Phylloquinone is a compound present in all photosynthetic plants serving as a cofactor for photosystem I-mediated electron transport. Menaquinone is an obligatory component of the electron-transfer pathway in bacteria.

## Modules complete in this genome
Menaquinone biosynthesis, chorismate (+ polyprenyl-PP) => menaquinol (M00116)

## Related pathways
Oxidative phosphorylation; Phenylalanine, tyrosine and tryptophan biosynthesis; Terpenoid backbone biosynthesis
